Pathway: Bacterial chemotaxis - Legionella cardiaca
KEGG pathway lcad02030
Organism: Legionella cardiaca (Prokaryotes > Bacteria > other Gammaproteobacteria > Legionella)
The steps and any description are KEGG's general ones. This genome's genes are matched to them by orthology.
Only part of this genome's gene assignments is listed here.
Class: Cellular Processes > Cell motility

Genes
fliG (PXX05_03160): flagellar motor switch protein FliG [K02410]
fliM (PXX05_02900): flagellar motor switch protein FliM [K02416]
fliN (PXX05_02905): flagellar motor switch protein FliN [K02417]
